Proteasome - Encephalitozoon cuniculi
KEGG pathway ecu03050
Organism: Encephalitozoon cuniculi (Eukaryotes > Fungi > Fungi incertae sedis > Microsporidia)
Projected from a reference pathway through KEGG orthologs, so not all of it need apply to this organism.
Class: Genetic Information Processing > Folding, sorting and degradation

Genes
ECU05_1540: PCI domain-containing protein [K03033]
ECU05_1080: uncharacterized protein [K03035]
ECU07_0590: uncharacterized protein [K03036]
ECU10_0190: uncharacterized protein [K03037]
ECU04_0420: proteasome regulatory particle lid subunit RPN8 [K03038]
ECU11_1960: uncharacterized protein [K03039]
ECU11_0570: proteasome regulatory particle lid subunit RPN11 [K03030]
ECU10_0410: uncharacterized protein [K03029]
ECU04_0310: uncharacterized protein [K03028]
ECU02_0480: proteasome regulatory particle base subunit RPN2 [K03032]
ECU03_1330: proteasome regulatory particle base subunit RPT1 [K03061]
ECU07_1640: uncharacterized protein [K03062]
ECU09_1840: proteasome regulatory particle base subunit RPT6 [K03066]
ECU07_0190: uncharacterized protein [K03064]
ECU10_1420: proteasome regulatory particle base subunit RPT5 [K03065]
ECU10_0130: uncharacterized protein [K03063]
ECU08_1970: uncharacterized protein [K03063]
ECU10_0550: uncharacterized protein [K02730; EC 3.4.25.1]
ECU08_1580: uncharacterized protein [K02726; EC 3.4.25.1]
ECU05_1340: proteasome regulatory particle lid subunit RPN3 [K02728; EC 3.4.25.1]
ECU07_1040: proteasome core particle subunit alpha 4 [K02731; EC 3.4.25.1]
ECU05_1400: proteasome core particle subunit alpha 5 [K02729; EC 3.4.25.1]
ECU11_1670: uncharacterized protein [K02725; EC 3.4.25.1]
ECU09_0330: proteasome core particle subunit alpha 7 [K02727; EC 3.4.25.1]
ECU10_1450: uncharacterized protein [K02738; EC 3.4.25.1]
ECU09_0720: proteasome core particle subunit beta 2 [K02739; EC 3.4.25.1]
ECU02_0340: uncharacterized protein [K02735; EC 3.4.25.1]
ECU08_0280: uncharacterized protein [K02734; EC 3.4.25.1]
ECU08_1870: proteasome core particle subunit beta 5 [K02737; EC 3.4.25.1]
ECU07_1420: uncharacterized protein [K02732; EC 3.4.25.1]
ECU05_0290: uncharacterized protein [K02736; EC 3.4.25.1]
